Organism: Fontimonas thermophila. Proteins placed by automatic annotation (unreviewed entries).

Sub-pathway: iminoaspartate from L-aspartate (oxidase route)
Step 1 of 1: L-aspartate oxidase (EC 1.4.3.16). Genes: SAMN04488120_10870 (A0A1I2JLN1)
  L-aspartate + O2 = iminosuccinate + H2O2 [RHEA:25876]

Sub-pathway: quinolinate from iminoaspartate
Step 1 of 1: quinolinate synthase (EC 2.5.1.72). Genes: nadA (SAMN04488120_104233, A0A1I2IUE3)
  iminosuccinate + dihydroxyacetone phosphate = quinolinate + phosphate + 2 H2O + H(+) [RHEA:25888]

Sub-pathway: nicotinate D-ribonucleotide from quinolinate
Step 1 of 1: nicotinate-nucleotide diphosphorylase (carboxylating) (EC 2.4.2.19). Genes: SAMN04488120_104220 (A0A1I2IU74)
  nicotinate beta-D-ribonucleotide + CO2 + diphosphate = quinolinate + 5-phospho-alpha-D-ribose 1-diphosphate + 2 H(+) [RHEA:12733]

Sub-pathway: deamido-NAD(+) from nicotinate D-ribonucleotide
Step 1 of 1: nicotinate-nucleotide adenylyltransferase (EC 2.7.7.18). Genes: nadD (SAMN04488120_105167, A0A1I2J783)
  nicotinate beta-D-ribonucleotide + ATP + H(+) = deamido-NAD(+) + diphosphate [RHEA:22860]

Sub-pathway: NAD(+) from deamido-NAD(+) (L-Gln route)
Step 1 of 1: NAD(+) synthase (glutamine-hydrolyzing) (EC 6.3.5.1). Genes: nadE (SAMN04488120_103111, A0A1I2I891)
  deamido-NAD(+) + L-glutamine + ATP + H2O = L-glutamate + AMP + diphosphate + NAD(+) + H(+) [RHEA:24384]

Pathway: NAD(+) biosynthesis (cofactor biosynthesis) in Fontimonas thermophila.
